D-Amino acid metabolism - Salipiger bruguierae H15
KEGG pathway sbru00470
Organism: Salipiger bruguierae H15
The steps and any description are KEGG's general ones. This genome's genes are matched to them by orthology.
Only part of this genome's gene assignments is listed here.
Class: Metabolism > Metabolism of other amino acids

[Reactions]
LL-2,6-Diaminoheptanedioate <=> meso-2,6-Diaminoheptanedioate (R02735, EC 5.1.1.7). Catalysed by diaminopimelate epimerase: dapF (PVT71_07950).
